Molybdopterin biosynthesis in Acetoanaerobium sticklandii DSM 519

Genome GCF_000196455.1 (Clostridia); 9 of 12 orthologous groups present.

- ModC, ABC-type molybdate transport system, ATPase component (COG4148): CLOST_RS04425 (WP_231853143.1, 179 aa)
- MoaA, GTP 3',8-cyclase MoaA (COG2896; EC 4.1.99.22): CLOST_RS08420 (WP_013361874.1, 316 aa)
- MoaC, Molybdenum cofactor biosynthesis enzyme MoaC (COG0315; EC 4.6.1.17): CLOST_RS02515 (WP_013360700.1, 158 aa)
- MoaD, Molybdopterin synthase sulfur carrier subunit MoaD (COG1977; EC 2.8.1.12): CLOST_RS04350 (WP_013361044.1, 74 aa)
- MobA, Molybdopterin-guanine dinucleotide biosynthesis protein A (COG0746; EC 2.7.7.77): CLOST_RS04430 (WP_013361059.1, 196 aa)
- MobB, Molybdopterin-guanine dinucleotide biosynthesis adapter protein (COG1763): CLOST_RS10535 (WP_013362304.1, 220 aa)
- ThiF, Molybdopterin biosynthesis adenylyltransferase (COG0476; EC 2.7.7.80): CLOST_RS04665 (WP_041487105.1, 226 aa)
- MoeA, Molybdopterin Mo-transferase (COG0303; EC 2.10.1.1): CLOST_RS04405 (WP_013361054.1, 399 aa)
- MoaB, Molybdopterin adenylyltransferase MoaB/MogA (COG0521; EC 2.7.7.75): CLOST_RS08425 (WP_013361875.1, 162 aa)
Not found in this genome: ModA (COG0725), ModB (COG4149), MoaE (COG0314)
